One subsystem of EMBL GEMs Robiginitalea myxolifaciens DSM 21019, a genome-scale metabolic model of Robiginitalea myxolifaciens DSM 21019: 10 reactions and 5 genes.
The model file names no subsystems; reactions are grouped by the subsystem or pathway that their identifiers have in BiGG, VMH, KEGG or MetaCyc, so a group may be only a fragment of its pathway.

1. Dihydroxy acid dehydratase  2 3 dihydroxy 3 methylpentanoate
   (R)-2,3-Dihydroxy-3-methylpentanoate => H2O + R 2 Oxo 3 methylpentanoate  (cytosol)

2. Isoleucine dehydrogenase, EC 1.4.1.20, 1.4.1.9
   H2O + L-Isoleucine + NAD+ <=> H+ + NADH + Ammonium + R 2 Oxo 3 methylpentanoate  (cytosol)

3. Imidazole glycerol 3 phosphate synthase, EC 2.4.2.-, 4.1.3.-, 4.3.2.
   L-Glutamine + 5-[(5-phospho-1-deoxyribulos-1-ylamino)methylideneamino]-1-(5-phosphoribosyl)imidazole-4-carboxamide => 5-Amino-1-(5-Phospho-D-ribosyl)imidazole-4-carboxamide + D-erythro-1-(Imidazol-4-yl)glycerol 3-phosphate + L-Glutamate + 2 H+  (cytosol)
   Genes: WP_092982310.1

4. Histidinol phosphate transaminase, EC 2.6.1.9
   L-Glutamate + 3-(Imidazol-4-yl)-2-oxopropyl phosphate => 2-Oxoglutarate + H+ + L-Histidinol phosphate  (cytosol)
   Genes: WP_092982445.1

5. Imidazolonepropionase, EC 3.5.2, 3.5.2.7
   H2O + 4-Imidazolone-5-propanoate => N-Formimidoyl-L-glutamate  (cytosol)
   Genes: WP_092980750.1

6. Methylmalonate semialdehyde dehydrogenase  acylating
   CoA + NAD+ + S Methylmalonate semialdehyde => CO2 + NADH + Propanoyl-CoA  (cytosol)

7. O succinylhomoserine lyase  methanethiol, EC 4.2.99.9
   O-Succinyl-L-homoserine + Methanethiol => H+ + L-Methionine + Succinate  (cytosol)

8. L methionine S oxide reductase  H2O2
   Hydrogen peroxide + L-Methionine => H2O + L Methionine S oxide  (cytosol)
   Genes: WP_092981886.1

9. L methionine S oxide reductase  trdrd, EC 1.8.4.13, 1.8.4.14
   Reduced thioredoxin + L Methionine S oxide => H2O + L-Methionine + Oxidized thioredoxin  (cytosol)
   Genes: WP_092981886.1

10. Tryptophanase  L cysteine, EC 4.4.1.1, 4.4.1.28, 4.4.1.8
   L-Cysteine + H2O => H+ + Hydrogen sulfide + Ammonium + Pyruvate  (cytosol)
   Genes: WP_092981613.1

Genes: WP_092982445.1, WP_092982310.1, WP_092980750.1, WP_092981886.1, WP_092981613.1

Subsystem: Amino acids and related molecules